EMBL GEMs Chryseobacterium molle DSM 18016: Oxidative Phosphorylation
Organism: Chryseobacterium molle DSM 18016
12 reactions and 14 genes.
The model file names no subsystems; reactions are grouped by the subsystem or pathway that their identifiers have in BiGG, VMH, KEGG or MetaCyc, so a group may be only a fragment of its pathway.

1. Calcium transport via ABC system (CA2abc), EC 3.6.3.8
   ATP [cytosol] + H2O [cytosol] + Calcium [extracellular space] -> ADP [cytosol] + Calcium [cytosol] + H+ [cytosol] + Phosphate [cytosol]
   Genes: WP_073000005.1

2. Glucose dehydrogenase (ubiquinone-8 as acceptor) (periplasm) (GLCDpp)
   Ubiquinone-8 [cytosol] + D-Glucose [periplasm] + H2O [periplasm] -> Ubiquinol-8 [cytosol] + D-Gluconate [periplasm] + H+ [periplasm]
   Genes: WP_072997098.1

3. NADH dehydrogenase (menaquinone-8 & 0 protons) (NADH10)
   H+ + Menaquinone 8 + Nicotinamide adenine dinucleotide - reduced -> Menaquinol 8 + Nicotinamide adenine dinucleotide  (cytosol)
   Genes: WP_072997698.1 or WP_072999128.1

4. NADH dehydrogenase (ubiquinone-8 ) (NADH5)
   H+ + Nicotinamide adenine dinucleotide - reduced + Ubiquinone-8 -> Nicotinamide adenine dinucleotide + Ubiquinol-8  (cytosol)
   Genes: WP_072997698.1 or WP_072999128.1

5. NADPH Quinone Reductase (Ubiquinone-8) (NADPHQR2)
   H+ + Nicotinamide adenine dinucleotide phosphate - reduced + Ubiquinone-8 -> Nicotinamide adenine dinucleotide phosphate + Ubiquinol-8  (cytosol)
   Genes: WP_072998768.1

6. NADPH Quinone Reductase (Menaquinone-8) (NADPHQR3)
   H+ + Menaquinone 8 + Nicotinamide adenine dinucleotide phosphate - reduced -> Menaquinol 8 + Nicotinamide adenine dinucleotide phosphate  (cytosol)
   Genes: WP_072998768.1

7. Pyruvate oxidase (POX)
   H2O + Pyruvate + Ubiquinone-8 -> Acetate + CO2 + Ubiquinol-8  (cytosol)
   Genes: WP_072995795.1

8. QRr
   H+ + Nicotinamide adenine dinucleotide phosphate - reduced + Ubiquinone -> Nicotinamide adenine dinucleotide phosphate + Ubiquinol  (cytosol)
   Genes: WP_084081367.1

9. Thioredoxin reductase (NADPH) (TRDR), EC 1.8.1.9
   H+ + Nicotinamide adenine dinucleotide phosphate - reduced + Oxidized thioredoxin -> Nicotinamide adenine dinucleotide phosphate + Reduced thioredoxin  (cytosol)
   Genes: WP_072996009.1 or WP_072996314.1 or WP_072996492.1 or WP_072996854.1 or WP_072997939.1 or WP_072998884.1 or (WP_072996314.1 and WP_072996612.1)

10. Dimethyl sulfoxide reductase (Demethylmenaquinol 8) (DMSOR2e)
   2-Demethylmenaquinol 8 [cytosol] + Dimethyl sulfoxide [extracellular space] -> 2-Demethylmenaquinone 8 [cytosol] + Dimethyl sulfide [extracellular space] + H2O [extracellular space]

11. NADH dehydrogenase (demethylmenaquinone-8 & 0 protons) (NADH9)
   2-Demethylmenaquinone 8 + H+ + Nicotinamide adenine dinucleotide - reduced -> 2-Demethylmenaquinol 8 + Nicotinamide adenine dinucleotide  (cytosol)
   Genes: WP_072997698.1 or WP_072999128.1

12. NADPH Quinone Reductase (2-Demethylmenaquinone-8) (NADPHQR4)
   2-Demethylmenaquinone 8 + H+ + Nicotinamide adenine dinucleotide phosphate - reduced -> 2-Demethylmenaquinol 8 + Nicotinamide adenine dinucleotide phosphate  (cytosol)
   Genes: WP_072998768.1